Organism: Pseudomonas cerasi. Proteins placed by automatic annotation (unreviewed entries).

Sub-pathway: alpha-ribazole from 5,6-dimethylbenzimidazole
Step 1 of 2: nicotinate-nucleotide--dimethylbenzimidazole phosphoribosyltransferase (EC 2.4.2.21). Genes: cobT (PL963_01643, A0A193SLP6)
  5,6-dimethylbenzimidazole + nicotinate beta-D-ribonucleotide = alpha-ribazole 5'-phosphate + nicotinate + H(+) [RHEA:11196]

Pathway: alpha-ribazole biosynthesis (nucleoside biosynthesis) in Pseudomonas cerasi.
